# Edwardsiella tarda GBS0709

Carbohydrate-active enzymes of this genome, by CAZy family (locus or protein name [GenBank protein]).
Taxonomy ID: 636
Lineage: cellular organisms; Bacteria; Pseudomonadati; Pseudomonadota; Gammaproteobacteria; Enterobacterales; Hafniaceae; Edwardsiella
Glycoside Hydrolases (GH) in 32 proteins; GlycosylTransferases (GT) in 34 proteins; Polysaccharide Lyases (PL) in 2 proteins; Carbohydrate Esterases (CE) in 3 proteins; Carbohydrate-Binding Modules (CBM) in 8 proteins

GH1 (1): GBS0709_04360 [BEH71319.1]
GH2 (1): GBS0709_13980 [BEH72281.1]
GH3 (2): GBS0709_17390 (NagZ) [BEH72622.1]; GBS0709_09690 (BglX) [BEH71852.1]
GH4 (3): GBS0709_04030 [BEH71286.1]; GBS0709_14150 (MelA) [BEH72298.1]; GBS0709_13460 [BEH72229.1]
GH8 (1): GBS0709_00980 (BcsZ) [BEH70981.1]
GH13 (1): GBS0709_14910 [BEH72374.1]
GH20 (1): GBS0709_07790 [BEH71662.1]
GH23 (7): GBS0709_05750 [BEH71458.1]; GBS0709_07370 [BEH71620.1]; GBS0709_17650 [BEH72648.1]; GBS0709_24260 [BEH73309.1]; GBS0709_25120 (MltF) [BEH73395.1]; GBS0709_27270 (SltY) [BEH73610.1]; GBS0709_30310 (MltC) [BEH73914.1]
GH24 (2): GBS0709_16740 [BEH72557.1]; GBS0709_24490 [BEH73332.1]
GH31 (1): GBS0709_03950 [BEH71278.1]
GH73 (1): GBS0709_20520 (FlgJ) [BEH72935.1]
GH77 (1): GBS0709_01720 (MalQ) [BEH71055.1]
GH102 (1): GBS0709_25660 (MltA) [BEH73449.1]
GH103 (1): GBS0709_08750 (MltB) [BEH71758.1]
GH105 (1): GBS0709_08550 [BEH71738.1]
GH108 (1): GBS0709_14520 [BEH72335.1]
GH154 (1): GBS0709_08580 [BEH71741.1]
GH186 (1): GBS0709_21290 [BEH73012.1]
GHnc (1): GBS0709_12220 (MltG) [BEH72105.1]
GT2 (8): GBS0709_00950 (BcsA) [BEH70978.1]; GBS0709_14020 [BEH72285.1]; GBS0709_13950 [BEH72278.1]; GBS0709_20900 (fragment) [BEH72973.1]; GBS0709_21280 (MdoH) [BEH73011.1]; GBS0709_20840 [BEH72967.1]; GBS0709_20100 (ArnC) [BEH72893.1]; GBS0709_32090 [BEH74092.1]
GT4 (6): GBS0709_32060 [BEH74089.1]; GBS0709_20890 [BEH72972.1]; GBS0709_32020 [BEH74085.1]; GBS0709_32010 [BEH74084.1]; GBS0709_32030 [BEH74086.1]; GBS0709_32070 [BEH74090.1]
GT5 (1): GBS0709_01670 (GlgA) [BEH71050.1]
GT9 (3): GBS0709_31990 (RfaC) [BEH74082.1]; GBS0709_31980 (RfaF) [BEH74081.1]; GBS0709_32050 (RfaQ) [BEH74088.1]
GT19 (1): GBS0709_25340 (LpxB) [BEH73417.1]
GT25 (1): GBS0709_10630 [BEH71946.1]
GT26 (1): GBS0709_31680 (WecG) [BEH74051.1]
GT28 (1): GBS0709_26410 (MurG) [BEH73524.1]
GT30 (1): GBS0709_32080 (WaaA) [BEH74091.1]
GT35 (3): GBS0709_01730 (MalP) [BEH71056.1]; GBS0709_01660 (GlgP) [BEH71049.1]; GBS0709_07130 [BEH71596.1]
GT51 (3): GBS0709_02030 (MrcA) [BEH71086.1]; GBS0709_27380 (MtgA) [BEH73621.1]; GBS0709_25830 (MrcB) [BEH73466.1]
GT56 (1): GBS0709_31700 [BEH74053.1]
GT83 (1): GBS0709_20070 (ArnT) [BEH72890.1]
GT119 (2): GBS0709_07470 (MrdB) [BEH71630.1]; GBS0709_26420 (FtsW) [BEH73525.1]
GT120 (1): GBS0709_31690 (WzyE) [BEH74052.1]
PL8 (2): GBS0709_04850 [BEH71368.1]; GBS0709_04840 [BEH71367.1]
CE9 (2): GBS0709_08540 (Naga_2) [BEH71737.1]; GBS0709_07730 (Naga_1) (fragment) [BEH71656.1]
CE11 (1): GBS0709_26350 (LpxC) [BEH73518.1]
CBM34+GH13 (1): GBS0709_23050 (MalZ) [BEH73188.1]
CBM48+GH13 (2): GBS0709_01690 (GlgX) [BEH71052.1]; GBS0709_01700 (GlgB) [BEH71053.1]
CBM50 (4): GBS0709_05290 (NlpD) [BEH71412.1]; GBS0709_05730 [BEH71456.1]; GBS0709_05740 [BEH71457.1]; GBS0709_18970 (MepM) [BEH72780.1]
CBM50+CBM50 (1): GBS0709_29590 (AmiB) [BEH73842.1]